Organism: Clostridium cadaveris. Proteins placed by automatic annotation (unreviewed entries).

Member: fructose-bisphosphatase (EC 3.1.3.11). Genes: fbp (SAMN04487885_12410, A0A1I2NVS3)
  beta-D-fructose 1,6-bisphosphate + H2O = beta-D-fructose 6-phosphate + phosphate [RHEA:11064]
Member: glucose-6-phosphate isomerase (EC 5.3.1.9). Genes: pgi (SAMN04487885_10978, A0A1I2L8V1)
  alpha-D-glucose 6-phosphate = beta-D-fructose 6-phosphate [RHEA:11816]
Member: triose-phosphate isomerase (EC 5.3.1.1). Genes: tpi (Q64G19), tpiA (SAMN04487885_10542, A0A1I2KG61)
  D-glyceraldehyde 3-phosphate = dihydroxyacetone phosphate [RHEA:18585]
Member: L-serine ammonia-lyase (EC 4.3.1.17). Genes: SAMN04487885_10592 (A0A1I2KEI2)
  L-serine = pyruvate + NH4(+) [RHEA:19169]

Pathway: gluconeogenesis (carbohydrate biosynthesis) in Clostridium cadaveris.
